Mapkapk2
Organism: Mus musculus (translated from human by orthology)
Modification: phosphorylation
Protein name: MAP kinase-activated protein kinase 2

Substrates and sites (the sources may list a subunit or partner of the modifying enzyme):
Aatf: Thr332 [SIGNOR; PMID 22909821]
Ago2: Ser388 [HPRD, PhosphoSite, REACH, SIGNOR, Sparser; PMID 18476811, 20626350, 22936947, 23603119, 27701455, 28757069]
Akt1: Ser473 [HPRD, PhosphoSite, RLIMS-P, phosphoELM; PMID 8978681]
Alox5: Ser272 [HPRD, KEA, PhosphoSite, REACH, RLIMS-P, Reactome, SIGNOR, Sparser, dbPTM, phosphoELM; PMID 10779545, 11844797, 16005851, 18978352, 26210919, 31871543]
Arpc5: Ser77 [HPRD, KEA, PhosphoSite, REACH, SIGNOR, Sparser; PMID 12829704, 20068231, 18725535, 22792454]
Bag2: Ser20 [HPRD, KEA, PhosphoSite, RLIMS-P, SIGNOR, Sparser, phosphoELM; PMID 15271996, 19651622, 20068231]
Bcl2l1: Ser62 [PhosphoSite, phosphoELM]
Becn1: Ser88 [PhosphoSite, REACH, RLIMS-P, SIGNOR, Sparser; PMID 25693418, 26546165, 29371398, 30767700, 31877888]
Cad: Thr456 [KEA; PMID 10659854, 11872754]
Cdc25b: Ser321 [KEA, PhosphoSite, REACH, Sparser, phosphoELM; PMID 12400006, 15629715, 16488126, 19230643, 20932473, 25993413]; Ser351 [HPRD, KEA, PhosphoSite, RLIMS-P, phosphoELM; PMID 15128871, 16861915]; Ser372 [HPRD, KEA, PhosphoSite, phosphoELM; PMID 15150265]
Cebpb: Thr188 [PhosphoSite]
Cep131: Ser47 [PhosphoSite, REACH, SIGNOR, Sparser; PMID 26616734, 29932434]; Ser78 [PhosphoSite, REACH, RLIMS-P, SIGNOR, Sparser; PMID 26616734, 29932434]
Cops5: Ser177 [PhosphoSite, REACH; PMID 34244488]
Creb1: Ser119 [HPRD, KEA, PhosphoSite, phosphoELM; PMID 11018520, 11160957, 11175347, 11698596, 11909979, 11969286, 12235136, 12356771, 15733869, 7958915, 8688081, 8887554, 9528766, 9687510, 9829964]; Ser133 [HPRD, KEA, PhosphoSite, phosphoELM; PMID 11018520, 11160957, 11175347, 11698596, 11909979, 11969286, 12235136, 12356771, 15733869, 7958915, 8688081, 8887554, 9528766, 9687510, 9829964]
Cryab: Ser59 [KEA; PMID 16928191]
Dazl: Ser65 [PhosphoSite, REACH, RLIMS-P, Sparser; PMID 27280388]
Eef2k: Ser376 [SIGNOR; PMID 12171600]; Ser379 [HPRD, KEA, PhosphoSite, SIGNOR, phosphoELM; PMID 12171600, 14709557]
Esr1: Ser122 [KEA; PMID 10949034, 12093745, 12118371, 15059947, 15461668, 15528270, 16076840, 7491495, 7838153, 9528769]
Etv1: Ser191 [HPRD, KEA, PhosphoSite, SIGNOR, phosphoELM; PMID 11551945, 12213813, 12569367, 12917345]; Ser216 [HPRD, KEA, PhosphoSite, SIGNOR, phosphoELM; PMID 11551945, 12213813, 12569367, 12917345]
Gja1: Ser255 [PhosphoSite]; Ser279 [PhosphoSite]; Ser282 [PhosphoSite]
Grm5: Ser1158 [PhosphoSite]
Hif3a: Ser184 [PhosphoSite]
Hnrnpa0: Ser84 [PhosphoSite, REACH, SIGNOR, Sparser, dbPTM; PMID 12456657, 25716654, 26602816, 17287340, 20932473]
Hsf1: Ser121 [HPRD, KEA, PhosphoSite, REACH, Reactome, SIGNOR, Sparser, dbPTM, phosphoELM; PMID 16278218, 19936221, 21687820, 23863046, 24705157]
Hspa1l: Ser241 [PhosphoSite, SIGNOR, Sparser; PMID 31642047]
Hspb1: Ser15 [HPRD, KEA, PhosphoSite, REACH, RLIMS-P, SIGNOR, Sparser, dbPTM, phosphoELM; PMID 1332886, 16565220, 18088087, 18212344, 18669648, 18691976, 18767875, 19007248, 19562805, 19651622, 19664994, 20058876, 20068231, 20166139, 20230923, 10383393, 11383510, 12096113, 15302935, 16964243, 7799959, 93076920, 14717697, 17576778, 18720982, 20626350, 21575178, 25048900, 28460458, 28850076, 33987205, 34516752, 17081983, 8774846]; Ser86 [HPRD, KEA, PhosphoSite, REACH, SIGNOR, Sparser, dbPTM, phosphoELM; PMID 1332886, 16565220, 16964243, 17924679, 18088087, 18212344, 18578522, 18669648, 18691976, 18707149, 18767875, 19007248, 19415658, 19562805, 19651622, 19664994, 19664995, 19691289, 20058876, 20068231, 20166139, 15302935, 15728188, 16097034, 17081983, 1730670, 7799959, 93076920, 12367505, 18720982, 20626350, 21575178, 25048900, 28460458, 34516752, 8307152, 10383393, 15976317, 18187866, 19166925, 19369195, 19413330, 8774846]
Krt20: Ser13 [PhosphoSite, RLIMS-P, SIGNOR, dbPTM; PMID 20724476, 16608857]
Limk1: Ser323 [KEA, PhosphoSite, REACH, SIGNOR, dbPTM; PMID 16456544, 25134715]
Lpcat2: Ser34 [PhosphoSite, REACH, SIGNOR, Sparser; PMID 20663880, 24742674]
Lsp1: Ser195 [HPRD, KEA, PhosphoSite, SIGNOR, phosphoELM; PMID 8995217]; Ser243 [HPRD, KEA, PhosphoSite, SIGNOR, dbPTM, phosphoELM; PMID 19413330, 20058876, 20166139, 8995217, 17481585, 19367720]; Ser253 [HPRD, KEA, PhosphoSite, SIGNOR, dbPTM, phosphoELM; PMID 19413330, 20058876, 20166139, 8995217, 17481585, 19367720]
Mapkapk2: Thr324 [HPRD, KEA, PhosphoSite, phosphoELM; PMID 8846784]
Mdm2: Ser157 [PhosphoSite, REACH, Sparser; PMID 15688025, 19738896]; Ser163 [PhosphoSite, SIGNOR, Sparser, phosphoELM; PMID 15688025, 19738896]
Mrtfa: Ser351 [PhosphoSite, REACH, RLIMS-P; PMID 27492266]; Ser371 [PhosphoSite, REACH; PMID 27492266]
Ncf1: Ser329 [PhosphoSite, Sparser; PMID 30483268]
Ncoa1: Thr1181 [KEA; PMID 10660621, 12163482]
Nelfe: Ser51 [PhosphoSite, Sparser; PMID 29523821]; Ser115 [PhosphoSite, REACH; PMID 34295816]; Ser253 [PhosphoSite]; Ser255 [PhosphoSite]
Pde4a: Ser147 [SIGNOR; PMID 21323643]
Pde4d: Ser134 [PhosphoSite]; Ser136 [PhosphoSite]
Pfkfb3: Ser461 [PhosphoSite]
Pias1: Ser522 [HPRD, PhosphoSite, REACH, SIGNOR, Sparser, phosphoELM; PMID 23202365, 24705157, 27559144]
Plk1: Ser326 [KEA, PhosphoSite, REACH, RLIMS-P, SIGNOR, Sparser; PMID 18695677, 29769307]; Ser383 [KEA, PhosphoSite; PMID 18695677]
Pou5f1: Ser106 [SIGNOR; PMID 32409685]
Rbm7: Ser136 [PhosphoSite]; Ser203 [PhosphoSite]
Rcsd1: Ser179 [HPRD, PhosphoSite, REACH, RLIMS-P, SIGNOR, Sparser, dbPTM; PMID 15850461, 19367720, 19690332]; Ser244 [PhosphoSite, REACH, SIGNOR, Sparser; PMID 15850461]
Ripk1: Ser321 [PhosphoSite, REACH, RLIMS-P, Sparser; PMID 28506461, 29452637, 29471568, 29642005, 31519887, 34307691]; Ser336 [PhosphoSite, REACH; PMID 29452637, 29642005]
Rps6ka3: Ser227 [PhosphoSite]; Ser386 [PhosphoSite, dbPTM; PMID 18691976, 19369195]
Rtn4: Ser105 [HPRD, PhosphoSite, SIGNOR, Sparser, phosphoELM; PMID 16095439, 22024359]; Ser107 [HPRD, PhosphoSite, SIGNOR, Sparser, phosphoELM; PMID 16095439, 22024359]
Srf: Ser81 [HPRD, KEA, PhosphoSite, phosphoELM; PMID 10318869, 11859076, 1547771, 92191991]; Ser99 [HPRD, KEA, PhosphoSite, REACH, SIGNOR, Sparser, phosphoELM; PMID 10318869, 10753652, 12171911, 8413226, 21074607]
Stat3: Ser727 [KEA, REACH, Sparser; PMID 10446219, 10521505, 11335711, 11350938, 12576423, 12763138, 14551213, 15465816, 9343414, 9872331, 27458446, 29662014]
Tab3: Ser508 [PhosphoSite, dbPTM; PMID 18021073]; Ser510 [PhosphoSite, dbPTM; PMID 18021073]
Th: Ser19 [HPRD, KEA, PhosphoSite, SIGNOR, phosphoELM; PMID 11359875, 6150037, 7901013, 1680128]; Ser40 [HPRD, KEA, PhosphoSite, SIGNOR, phosphoELM; PMID 7901013, 11359875, 12421349]; Ser405 [PhosphoSite]; Ser435 [HPRD, PhosphoSite]
Tp53: Ser23 [HPRD, PhosphoSite, REACH, Sparser, phosphoELM; PMID 15629715, 22828869]
Trim28: Ser473 [PhosphoSite]
Tsc2: Ser1254 [HPRD, KEA, PhosphoSite, REACH, SIGNOR, Sparser, phosphoELM; PMID 12582162, 26844254, 26844273]
Ube2j1: Ser184 [PhosphoSite, REACH, RLIMS-P, SIGNOR, Sparser; PMID 24020373, 26119506]
Vim: Ser39 [HPRD, KEA, PhosphoSite, REACH, phosphoELM; PMID 11895474, 12761892, 2500966]; Ser51 [HPRD, KEA, PhosphoSite, REACH, RLIMS-P, phosphoELM; PMID 11895474, 12761892, 15713670]; Ser56 [HPRD, KEA, PhosphoSite, phosphoELM; PMID 12761892, 15345747, 15713670, 15766329, 16565220, 16964243, 17081983, 7983050]; Ser83 [HPRD, KEA, PhosphoSite, phosphoELM; PMID 10852918, 12761892, 15345747, 16140754, 9794428]
Wnk4: Ser575 [PhosphoSite, REACH, Sparser; PMID 26732173]
Ywhaz: Ser58 [HPRD, KEA, PhosphoSite, RLIMS-P, SIGNOR, phosphoELM; PMID 12861023, 11956222, 16376338, 9705322]
Zfp36: Ser52 [HPRD, KEA, PhosphoSite, REACH, RLIMS-P, Reactome, SIGNOR, Sparser, dbPTM; PMID 14688255, 15535838, 19416727, 19542371, 20595389, 21776382, 22428854, 23028406, 23272005, 23602935, 24705157, 25535763, 26926077, 27597652, 27708140, 28659609, 29444957, 33987205, 34090459, 15014438]; Ser58 [PhosphoSite, SIGNOR; PMID 14688255]; Thr84 [PhosphoSite]; Ser85 [PhosphoSite]; Ser105 [PhosphoSite, SIGNOR; PMID 14688255]; Ser176 [PhosphoSite, SIGNOR; PMID 14688255]; Ser178 [HPRD, KEA, PhosphoSite, REACH, RLIMS-P, Reactome, SIGNOR, Sparser, dbPTM; PMID 14688255, 18669648, 16508015, 19416727, 19542371, 20595389, 21776382, 23272005, 24705157, 26926077, 27220464, 29444957, 33987205, 34090459, 15014438]; Thr249 [PhosphoSite]; Thr250 [PhosphoSite]; Ser264 [PhosphoSite]; Ser266 [PhosphoSite]; Ser316 [PhosphoSite, REACH, Sparser; PMID 34090459]
Zfp36l1: Ser54 [PhosphoSite, REACH, Reactome, SIGNOR, Sparser; PMID 18326031, 26280535, 27708140]; Ser92 [PhosphoSite, REACH, RLIMS-P, Reactome, SIGNOR, Sparser; PMID 18326031, 26280535, 26310847, 27708140]; Ser203 [PhosphoSite, REACH, Reactome, SIGNOR, Sparser; PMID 18326031, 26280535, 26310847, 27708140]